Pathway: One carbon pool by folate - Pauljensenia hongkongensis
KEGG pathway phon00670
Organism: Pauljensenia hongkongensis (Prokaryotes > Bacteria > Actinomycetota > Pauljensenia)
Derived from the reference map by orthology, which does not show that the pathway is active here.
Only part of this genome's gene assignments is listed here.
Class: Metabolism > Metabolism of cofactors and vitamins

Reactions:
* 5,10-Methylenetetrahydrofolate <=> Dihydrofolate. dUMP + 5,10-Methylenetetrahydrofolate <=> Dihydrofolate + dTMP (R02101, EC 2.1.1.45). Catalysed by thymidylate synthase: BH719_02380.

Other genes on the map:
* BH719_00755: dihydrolipoyl dehydrogenase [K00382; EC 1.8.1.4]
